Dimethylallyl diphosphate biosynthesis in Azospirillum palustre

Class: Isoprenoid biosynthesis. Proteins placed by automatic annotation (unreviewed entries).

Sub-pathway: dimethylallyl diphosphate from (2E)-4-hydroxy-3-methylbutenyl diphosphate
Step 1 of 1: 4-hydroxy-3-methylbut-2-enyl diphosphate reductase (EC 1.17.7.4). Genes: ispH (CRT60_29100, A0A2B8B8L7)
  isopentenyl diphosphate + 2 oxidized [2Fe-2S]-[ferredoxin] + H2O = (2E)-4-hydroxy-3-methylbut-2-enyl diphosphate + 2 reduced [2Fe-2S]-[ferredoxin] + 2 H(+) [RHEA:24488]
  dimethylallyl diphosphate + 2 oxidized [2Fe-2S]-[ferredoxin] + H2O = (2E)-4-hydroxy-3-methylbut-2-enyl diphosphate + 2 reduced [2Fe-2S]-[ferredoxin] + 2 H(+) [RHEA:24825]
